L-valine degradation in Thioclava indica

Class: Amino-acid degradation. Proteins placed by automatic annotation (unreviewed entries).

Member: 3-hydroxyisobutyrate dehydrogenase (EC 1.1.1.31). Genes: DT23_13355 (A0A074JV09)
  3-hydroxy-2-methylpropanoate + NAD(+) = 2-methyl-3-oxopropanoate + NADH + H(+) [RHEA:17681]
